Ligand: GIP
Organism: Equus caballus

Receptors in cell-cell communication lists:
1. GIPR: listed by ConnectomeDB2025; inferred from the human pair; PMID 12627975, 17715056, 7589426, 8795084